Organism: Thalassospira alkalitolerans. Proteins placed by automatic annotation (unreviewed entries).

Sub-pathway: heme A from heme O
Step 1 of 1: heme a synthase (EC 1.17.99.9). Genes: ctaA (TALK_17760, A0A1Y2L7J0)
  Fe(II)-heme o + 2 A + H2O = Fe(II)-heme a + 2 AH2 [RHEA:63388]

Pathway: heme A biosynthesis (porphyrin-containing compound metabolism) in Thalassospira alkalitolerans.
